Wybutosine-tRNA(Phe) biosynthesis in Neurospora tetrasperma FGSC 2508

Class: tRNA modification. Proteins placed by automatic annotation (unreviewed entries).

Member: tRNA 4-demethylwyosine synthase (AdoMet-dependent) (EC 4.1.3.44). Genes: NEUTE1DRAFT_59896 (F8MIH9)
  N(1)-methylguanosine(37) in tRNA(Phe) + pyruvate + S-adenosyl-L-methionine = 4-demethylwyosine(37) in tRNA(Phe) + 5'-deoxyadenosine + L-methionine + CO2 + H2O [RHEA:36347]
Member: tRNA(Phe) {7-[3-amino-3-(methoxycarbonyl)propyl]wyosine(37)-N}-methoxycarbonyltransferase (EC 2.3.1.231); tRNA(Phe) [7-(3-amino-3-carboxypropyl)wyosine(37)-O]-methyltransferase (EC 2.1.1.290). Genes: NEUTE1DRAFT_123268 (F8MR49)
  7-[(3S)-(3-amino-3-methoxycarbonyl)propyl]wyosine(37) in tRNA(Phe) + S-adenosyl-L-methionine + CO2 = wybutosine(37) in tRNA(Phe) + S-adenosyl-L-homocysteine + 2 H(+) [RHEA:37119]
  7-[(3S)-3-amino-3-carboxypropyl]wyosine(37) in tRNA(Phe) + S-adenosyl-L-methionine = 7-[(3S)-(3-amino-3-methoxycarbonyl)propyl]wyosine(37) in tRNA(Phe) + S-adenosyl-L-homocysteine [RHEA:36903]
